Organism: Mus musculus (translated from human by orthology)

Regulation collected from pathway and interaction resources:
Hspa5 (Endoplasmic reticulum chaperone BiP) inhibits [this gene product] [BioGRID, HINT, HPRD, KEGG, KEGG-MEDICUS, REACH, SIGNOR, SPIKE; PMID 11907036, 28534368, 37482689, 27238082, 33573353, 31226023, 18624755, 17145710]
[this gene product] activates [this gene product] [HINT, Kinexus, SIGNOR, iPTMnet; PMID 11907036, 25925385, 27917829, 17998206]
Dnajc3 (DnaJ homolog subfamily C member 3) inhibits [this gene product] [HPRD, SIGNOR; PMID 12446838, 25329545]
Jak1 activates [this gene product] [PhosphoSite, REACH, SIGNOR, Sparser; PMID 25113558, 28545479]
Ptpn1 (Tyrosine-protein phosphatase non-receptor type 1) inhibits [this gene product] [REACH, SIGNOR; PMID 22509299, 22169477]
Ikbkb acts on [this gene product] [HPRD, PhosphoPoint; PMID 10848580]
Pdia6 inhibits [this gene product] [SIGNOR; PMID 26487694]
Rheb (GTP-binding protein Rheb) inhibits [this gene product] [SIGNOR; PMID 25660019]
Sod1 (Superoxide dismutase [Cu-Zn]) activates [this gene product] [SIGNOR; PMID 18519638]
Signalling regulators without a cited paper, each acts on [this gene product]: Akt1 [iPTMnet]
Signalling regulators without a cited paper, each inhibits [this gene product]: Psen1 [KEGG]
Ar (Androgen receptor) regulates transcription of [this gene product] [HTRIdb; PMID 20610535]
Foxp3 (Forkhead box protein P3) regulates transcription of [this gene product] [HTRIdb; PMID 20554955]
Tp73 (Tumor protein p73) regulates transcription of [this gene product] [HTRIdb; PMID 21245298]
Transcription factors without a cited paper, each regulates transcription of [this gene product]: Stat1 [KEGG, PAZAR, DoRothEA confidence A]

Target: Eif2ak3
Identifier: E9QQ30